LPS core biosynthesis in Pseudomonas kuykendallii

Class: Bacterial outer membrane biogenesis. Proteins placed by automatic annotation (unreviewed entries).

Member: D-glycero-beta-D-manno-heptose-7-phosphate kinase (EC 2.7.1.167); D-glycero-beta-D-manno-heptose 1-phosphate adenylyltransferase (EC 2.7.7.70). Genes: hldE (SAMN05216287_1389, A0A1H2VZK2)
  D-glycero-beta-D-manno-heptose 7-phosphate + ATP = D-glycero-beta-D-manno-heptose 1,7-bisphosphate + ADP + H(+) [RHEA:27473]
  D-glycero-beta-D-manno-heptose 1-phosphate + ATP + H(+) = ADP-D-glycero-beta-D-manno-heptose + diphosphate [RHEA:27465]
Member: lipid IVA 3-deoxy-D-manno-octulosonic acid transferase (EC 2.4.99.12). Genes: SAMN05216287_1394 (A0A1H2W048)
  lipid IVA (E. coli) + CMP-3-deoxy-beta-D-manno-octulosonate = alpha-Kdo-(2->6)-lipid IVA (E. coli) + CMP + H(+) [RHEA:28066]
Other members. Genes: SAMN05216287_1371 (A0A1H2VWZ8)
